A KEGG organism pathway
Organism: Ralstonia pickettii DTP0602 (Prokaryotes > Bacteria > Betaproteobacteria > Ralstonia)
The steps and any description are KEGG's general ones. This genome's genes are matched to them by orthology.

Genes:
  N234_05395: endonuclease IV [K10773; EC 3.2.2.-, 4.2.99.18]
  N234_18715: uracil-DNA glycosylase [K03648; EC 3.2.2.27]
  N234_01770: adenine glycosylase [K03575; EC 3.2.2.31]
  N234_01760: formamidopyrimidine-DNA glycosylase [K10563; EC 3.2.2.23, 4.2.99.18]
  N234_05765: DNA-3-methyladenine glycosylase [K01247; EC 3.2.2.21]
  N234_34260: Ada [K13529; EC 3.2.2.21]
  N234_19895: DNA-3-methyladenine glycosidase [K01246; EC 3.2.2.20]
  N234_03285: hypothetical protein [K21929; EC 3.2.2.27]
  N234_11775: DNA polymerase [K21929; EC 3.2.2.27]
  N234_00900: exodeoxyribonuclease III [K01142; EC 3.1.11.2]
  N234_33035: exodeoxyribonuclease III [K01142; EC 3.1.11.2]
  N234_06840: exodeoxyribonuclease III [K01142; EC 3.1.11.2]
  N234_15515: DNA polymerase I [K02335; EC 2.7.7.7]
  N234_05525: single-stranded DNA exonuclease [K07462; EC 3.1.-.-]
  N234_11485: DNA ligase [K01972; EC 6.5.1.2]

The pathway described above: Base excision repair - Ralstonia pickettii DTP0602
KEGG pathway rpj03410
Class: Genetic Information Processing > Replication and repair

Base excision repair (BER) is the predominant DNA damage repair pathway for the processing of small base lesions, derived from oxidation and alkylation damages. BER is normally defined as DNA repair initiated by lesion-specific DNA glycosylases and completed by either of the two sub-pathways: short-patch BER where only one nucleotide is replaced and long-patch BER where 2-13 nucleotides are replaced. Each sub-pathway of BER relies on the formation of protein complexes that assemble at the site of the DNA lesion and facilitate repair in a coordinated fashion. This process of complex formation appears to provide an increase in specificity and efficiency to the BER pathway, thereby facilitating the maintenance of genome integrity by preventing the accumulation of highly toxic repair intermediates.
